Murein Recycling in Lentzea albida DSM 44437
Subsystem of EMBL GEMs Lentzea albida DSM 44437, a genome-scale metabolic model of Lentzea albida DSM 44437. It holds 21 reactions and 14 genes.
The model file names no subsystems; reactions are grouped by the subsystem or pathway that their identifiers have in BiGG, VMH, KEGG or MetaCyc, so a group may be only a fragment of its pathway.

1. D-alanine-D-alanine dipeptidase (ALAALAD), EC 3.4.13.22
   D-Alanyl-D-alanine + H2O => 2 D-Alanine  (cytosol)
   Genes: WP_089914904.1 or WP_089924644.1

2. Murein D,D-endopeptidase (murein4px4p) (periplasm) (MDDEP1pp)
   H2O + Two disacharide linked murein units, tetrapeptide corsslinked tetrapeptide (A2pm->D-ala) (middle of chain) => Two linked disacharide tetrapeptide murein units (uncrosslinked, middle of chain)  (periplasm)
   Genes: WP_089917138.1

3. Murein lytic transglycosylase (murein4p4p) (periplasm) (MLTGY1pp)
   Two linked disacharide tetrapeptide murein units (uncrosslinked, middle of chain) => 2 N-Acetyl-D-glucosamine(anhydrous)N-Acetylmuramyl-tetrapeptide  (periplasm)

4. GlcNAc-anhMurNAc tetrapeptide transport in via proton symport (periplasm) (AGM4Pt2pp)
   N-Acetyl-D-glucosamine(anhydrous)N-Acetylmuramyl-tetrapeptide [periplasm] + H+ [periplasm] => N-Acetyl-D-glucosamine(anhydrous)N-Acetylmuramyl-tetrapeptide [cytosol] + H+ [cytosol]

5. N-Acetyl-D-glucosamine(anhydrous)N-Acetylmuramyl-tetrapeptide amidase (AGM4PA)
   N-Acetyl-D-glucosamine(anhydrous)N-Acetylmuramyl-tetrapeptide + H2O => L-alanine-D-glutamate-meso-2,6-diaminoheptanedioate-D-alanine + N-Acetyl-D-glucosamine(anhydrous)N-Acetylmuramic acid  (cytosol)
   Genes: WP_089927841.1

6. Tetrapeptide L,D-carboxypeptidase (4PCP)
   L-alanine-D-glutamate-meso-2,6-diaminoheptanedioate-D-alanine + H2O => L-alanine-D-glutamate-meso-2,6-diaminoheptanedioate + D-Alanine  (cytosol)
   Genes: WP_089910173.1

7. UDP-N-acetylmuramate:L-alanyl-gamma-D-glutamyl-meso-diaminopimelate ligase (UM3PL)
   L-alanine-D-glutamate-meso-2,6-diaminoheptanedioate + ATP + UDP-N-acetylmuramate => ADP + H+ + Phosphate + UDP-N-acetylmuramoyl-L-alanyl-D-gamma-glutamyl-meso-2,6-diaminopimelate  (cytosol)

8. N-Acetyl-D-glucosamine(anhydrous)N-Acetylmuramyl beta -1,4-N-acetylglucosaminidase (AGMH)
   N-Acetyl-D-glucosamine(anhydrous)N-Acetylmuramic acid + H2O => N-Acetyl-D-glucosamine + 1,6-anhydrous-N-Acetylmuramate  (cytosol)
   Genes: WP_089908179.1 or WP_089908571.1 or WP_089927729.1

9. N-acetylglucosamine kinase (ACGAMK), EC 2.7.1.59
   N-Acetyl-D-glucosamine + ATP => N-Acetyl-D-glucosamine 6-phosphate + ADP + H+  (cytosol)

10. 1,6-anhydrous-N-Acetylmuramate kinase (ANHMK)
   1,6-anhydrous-N-Acetylmuramate + ATP + H2O => N-acetylmuramate 6-phosphate + ADP + H+  (cytosol)
   Genes: WP_089917773.1

11. N-Acetyl-D-glucosamine(anhydrous)N-Acetylmuramyl-tetrapeptide L,D-carboxypeptidase (AGM4PCP)
   N-Acetyl-D-glucosamine(anhydrous)N-Acetylmuramyl-tetrapeptide + H2O => D-Alanine + N-Acetyl-D-glucosamine(anhydrous)N-Acetylmuramyl-tripeptide  (cytosol)
   Genes: WP_089910173.1

12. N-Acetyl-D-glucosamine(anhydrous)N-Acetylmuramyl-tripeptide amidase (AGM3PA)
   N-Acetyl-D-glucosamine(anhydrous)N-Acetylmuramyl-tripeptide + H2O => L-alanine-D-glutamate-meso-2,6-diaminoheptanedioate + N-Acetyl-D-glucosamine(anhydrous)N-Acetylmuramic acid  (cytosol)
   Genes: WP_089927841.1

13. N-Acetyl-D-glucosamine(anhydrous)N-Acetylmuramyl-tripeptide beta -1,4-N-acetylglucosaminidase (AGM3PH)
   N-Acetyl-D-glucosamine(anhydrous)N-Acetylmuramyl-tripeptide + H2O => N-Acetyl-D-glucosamine + 1,6-anhydrous-N-Acetylmuramyl-tripeptide  (cytosol)
   Genes: WP_089908179.1 or WP_089908571.1 or WP_089927729.1

14. Anhydrous-N-Acetylmuramyl-tripeptide amidase (AM3PA)
   1,6-anhydrous-N-Acetylmuramyl-tripeptide + H2O => L-alanine-D-glutamate-meso-2,6-diaminoheptanedioate + 1,6-anhydrous-N-Acetylmuramate  (cytosol)
   Genes: WP_089927841.1

15. N-Acetyl-D-glucosamine(anhydrous)N-Acetylmuramyl-tetrapeptide beta -1,4-N-acetylglucosaminidase (AGM4PH)
   N-Acetyl-D-glucosamine(anhydrous)N-Acetylmuramyl-tetrapeptide + H2O => N-Acetyl-D-glucosamine + 1,6-anhydrous-N-Acetylmuramyl-tetrapeptide  (cytosol)
   Genes: WP_089908179.1 or WP_089908571.1 or WP_089927729.1

16. Anhydrous-N-Acetylmuramyl-tetrapeptide amidase (AM4PA)
   1,6-anhydrous-N-Acetylmuramyl-tetrapeptide + H2O => L-alanine-D-glutamate-meso-2,6-diaminoheptanedioate-D-alanine + 1,6-anhydrous-N-Acetylmuramate  (cytosol)
   Genes: WP_089927841.1

17. Anhydrous-N-Acetylmuramyl-tetrapeptide L,D-carboxypeptidase (AM4PCP)
   1,6-anhydrous-N-Acetylmuramyl-tetrapeptide + H2O => D-Alanine + 1,6-anhydrous-N-Acetylmuramyl-tripeptide  (cytosol)
   Genes: WP_089910173.1

18. Murein D,D-endopeptidase (murein5px4p) (periplasm) (MDDEP3pp)
   H2O + Two disacharide linked murein units, pentapeptide crosslinked tetrapeptide (A2pm->D-ala) (middle of chain) => Two linked disacharide pentapeptide and tetrapeptide murein units (uncrosslinked, middle of chain)  (periplasm)
   Genes: WP_089917138.1

19. Murein L,D-endopeptidase (murein5px3p) (periplasm) (MLDEP2pp)
   H2O + Two disacharide linked murein units, pentapeptide corsslinked tripeptide (A2pm->A2pm) (middle of chain) => Two linked disacharide pentapeptide and tripeptide murein units (uncrosslinked, middle of chain)  (periplasm)
   Genes: WP_089907607.1 or WP_089908353.1 or WP_089909999.1 or WP_089910002.1 or WP_089916984.1

20. Murein lytic transglycosylase (murein4p3p) (periplasm) (MLTGY2pp)
   Two linked disacharide tetrapeptide and tripeptide murein units (uncrosslinked, middle of chain) => N-Acetyl-D-glucosamine(anhydrous)N-Acetylmuramyl-tripeptide + N-Acetyl-D-glucosamine(anhydrous)N-Acetylmuramyl-tetrapeptide  (periplasm)

21. GlcNAc-anhMurNAc tripeptide transport in via proton symport (periplasm) (AGM3Pt2pp)
   N-Acetyl-D-glucosamine(anhydrous)N-Acetylmuramyl-tripeptide [periplasm] + H+ [periplasm] => N-Acetyl-D-glucosamine(anhydrous)N-Acetylmuramyl-tripeptide [cytosol] + H+ [cytosol]